A KEGG organism pathway
Organism: Lacimicrobium alkaliphilum (Prokaryotes > Bacteria > other Gammaproteobacteria > Lacimicrobium)
The steps and any description are KEGG's general ones. This genome's genes are matched to them by orthology.

Genes:
- AT746_00635: aspartate racemase [K01779; EC 5.1.1.13]

The pathway described above: Nonribosomal peptide structures - Lacimicrobium alkaliphilum
KEGG pathway lal01054
Class: Metabolism > Metabolism of terpenoids and polyketides
